Urate degradation in Rathayibacter caricis DSM 15933

Class: Purine metabolism. Proteins placed by automatic annotation (unreviewed entries).

Sub-pathway: (S)-allantoin from urate
Step 1 of 3: factor independent urate hydroxylase (EC 1.7.3.3). Genes: pucL (C1I63_13085, A0A2T4UVZ6)
  urate + O2 + H2O = 5-hydroxyisourate + H2O2 [RHEA:21368]
